# Protein biosynthesis > ribosome biogenesis > large ribosomal subunit (LSU) > LSU proteome > component RPL26

Organism: Oryza alta
Source: MapMan bin assignment (PLAZA 5.0)

Genes assigned to this bin (5):
GWHGAZTO010475, GWHGAZTO013704, GWHGAZTO041300, GWHGAZTO053208, GWHGAZTO062666

Identifier: 17.1.2.1.26
Parent bin: Protein biosynthesis > ribosome biogenesis > large ribosomal subunit (LSU) > LSU proteome
